Gut microbiome atlas model msp_1667: Benzoate degradation
Organism: unclassified Christensenellaceae-Catabacteriaceae (metagenomic species pangenome msp_1667)
5 reactions.
The model file names no subsystems; reactions are grouped by the subsystem or pathway that their identifiers have in BiGG, VMH, KEGG or MetaCyc, so a group may be only a fragment of its pathway.

reaction | equation | compartment | EC | gene rule | PMID
rxn00255: 4-Hydroxy-4-carboxymethyl-2-oxoglutarate pyruvate-lyase | 4-Carboxy-4-hydroxy-2-oxoadipate -> Pyruvate + Oxaloacetate | cytosol | 4.1.3.17 | - | -
rxn00004: 4-Hydroxy-4-methyl-2-oxoglutarate pyruvate-lyase | 2 Pyruvate -> Parapyruvate | cytosol | 4.1.3.17 | - | -
rxn01896: 2-hydroxymuconic semi-aldehyde | H2O + 2-Hydroxymuconic semialdehyde -> Formate + H+ + Oxopent-4-enoate | cytosol | 3.7.1.9 | - | -
rxn02483: 4-Carboxymuconolactone carboxy-lyase | H+ + 4-Carboxymuconolactone <-> CO2 + 3-oxoadipate-enol-lactone | cytosol | 4.1.1.44 | - | -
rxn02144: 4-Carboxymethylbut-3-en-4-olide enol-lactonohydrolase | H2O + 3-oxoadipate-enol-lactone -> H+ + 3-Oxoadipate | cytosol | 3.1.1.24 | - | -